myricetin gentiobioside biosynthesis

Organism: Zea mays CML69
Source: MaizeGDB_E2P2_CML69 E2P2 pathway table (computationally predicted pathway/genome database)

Steps:
1. myricetin + UDP-α-D-glucose => myricetin 3-O-β-D-glucoside + UDP (EC 2.4.1.91; RXN-13822)
   enzyme: flavonol 3-O-glucosyltransferase, encoded by Zm00020ab058310, Zm00020ab058350, Zm00020ab068980, Zm00020ab071820, Zm00020ab071850, Zm00020ab071860, Zm00020ab077750, Zm00020ab098980, Zm00020ab099610, Zm00020ab201950, Zm00020ab243930, Zm00020ab249100, Zm00020ab251460, Zm00020ab336890, Zm00020ab391520, Zm00020ab391540, Zm00020ab405940, Zm00020ab439670
2. myricetin 3-O-β-D-glucoside + UDP-α-D-glucose => myricetin 3-O-gentiobioside + UDP + H+ (EC 2.4.1; RXN-13823)
   no enzyme is linked to this step in the database

Genes (18): Zm00020ab058310, Zm00020ab058350, Zm00020ab068980, Zm00020ab071820, Zm00020ab071850, Zm00020ab071860, Zm00020ab077750, Zm00020ab098980, Zm00020ab099610, Zm00020ab201950, Zm00020ab243930, Zm00020ab249100, Zm00020ab251460, Zm00020ab336890, Zm00020ab391520, Zm00020ab391540, Zm00020ab405940, Zm00020ab439670

Identifier: PWY-7140
Pathway class: Flavonol Biosynthesis
Linked pathways: myricetin -> syringetin biosynthesis
Evidence in the reference record: computational

Summary (from the reference record of this pathway):
Myricetin and its glycosides belong to the subclass of flavonols, which constitute one of the largest groups within the flavonoids and stand out because of the magnitude of modifications on the flavonol core [PMID 17587669] [PMID 16137727]. Glucosylation is an important and regular modification reaction in plant metabolism. The attachment of sugar molecules enables several strategies; it is protective, stabilizing and adds properties such as solubility for transport of molecules tolerance [PMID 10973093]. Flavonols inclusive myricetin and its glucosides are wide spread in the plant kingdom (e.g. [PMID 22279376]) and have a variety of useful pharmacological properties. Myricetin prevents aggregation of amyloids which cause Alzheimer's disease [PMID 22961751] [PMID 22995388] and show antiviral, antibacterial, antiprotozoal, hypoglycemic, anticancer and diuretic activity [PMID 22279376] [PMID 22195992]. Flavonol glucosides, inclusive myricetin glucosides, are involved in flower coloration [PMID 22485167], hence playing a part in developmental processes in plants. Myricetin 3-O-glucosyltransferases [PMID 19733370] and myricetin 3-O-glucoside 1,6-glucosyltransferases [PMID 19561332] [PMID 17940060] are the enzymes catalyzing the formation of myricetin 3-O-gentiobioside via myricetin 3-O-glucoside. Although the glucosyltransferases serve a broader spectrum of flavonoids and phenolics (for example see quercetin gentiotetraside biosynthesis, kaempferol gentiobioside biosynthesis) the observed strict regiospecificity of the glucosyltransferases towards their potential substrates emphasizes a strong preference of flavonoles over other flavonoids or phenolics. The occurrence and physiological role of the various flavonol gentiobiosides remains to be shown.
